One subsystem of EMBL GEMs Bradyrhizobium erythrophlei GAS401, a genome-scale metabolic model of Bradyrhizobium erythrophlei GAS401: 161 reactions and 127 genes (part 2 of 2).
The model file names no subsystems; reactions are grouped by the subsystem or pathway that their identifiers have in BiGG, VMH, KEGG or MetaCyc, so a group may be only a fragment of its pathway.

88. Oxaloacetate transport via proton symport 2 H  periplasm
   2 H+ [periplasm] + Oxaloacetate [periplasm] -> 2 H+ [cytosol] + Oxaloacetate [cytosol]
   Genes: WP_083587485.1

89. Ornithine transport via ABC system (periplasm), EC 3.6.3.21
   ATP [cytosol] + H2O [cytosol] + Ornithine [periplasm] -> ADP [cytosol] + H+ [cytosol] + Ornithine [cytosol] + Phosphate [cytosol]
   Genes: WP_072815956.1 and WP_072820368.1 and WP_072825693.1 and WP_083587968.1

90. Orotate transport via proton symport (2 H) (periplasm)
   2 H+ [periplasm] + Orotate [periplasm] -> 2 H+ [cytosol] + Orotate [cytosol]
   Genes: WP_083587485.1

91. Phosphatidate transport via ABC system (n-C12:0, periplasm)
   ATP [cytosol] + H2O [cytosol] + 1,2-didodecanoyl-sn-glycerol 3-phosphate [cytosol] -> ADP [cytosol] + H+ [cytosol] + Phosphate [cytosol] + 1,2-didodecanoyl-sn-glycerol 3-phosphate [periplasm]
   Genes: WP_072817512.1 or WP_072822235.1

92. Phosphatidate transport via ABC system (n-C14:0, periplasm)
   ATP [cytosol] + H2O [cytosol] + 1,2-ditetradecanoyl-sn-glycerol 3-phosphate [cytosol] -> ADP [cytosol] + H+ [cytosol] + Phosphate [cytosol] + 1,2-ditetradecanoyl-sn-glycerol 3-phosphate [periplasm]
   Genes: WP_072817512.1 or WP_072822235.1

93. Phosphatidate transport via ABC system (n-C14:1, periplasm)
   ATP [cytosol] + H2O [cytosol] + 1,2-ditetradec-7-enoyl-sn-glycerol 3-phosphate [cytosol] -> ADP [cytosol] + H+ [cytosol] + Phosphate [cytosol] + 1,2-ditetradec-7-enoyl-sn-glycerol 3-phosphate [periplasm]
   Genes: WP_072817512.1 or WP_072822235.1

94. Phosphatidate transport via ABC system (n-C16:0, periplasm)
   ATP [cytosol] + H2O [cytosol] + 1,2-dihexadecanoyl-sn-glycerol 3-phosphate [cytosol] -> ADP [cytosol] + H+ [cytosol] + Phosphate [cytosol] + 1,2-dihexadecanoyl-sn-glycerol 3-phosphate [periplasm]
   Genes: WP_072817512.1 or WP_072822235.1

95. Phosphatidate transport via ABC system (n-C16:1, periplasm)
   ATP [cytosol] + H2O [cytosol] + 1,2-dihexadec-9-enoyl-sn-glycerol 3-phosphate [cytosol] -> ADP [cytosol] + H+ [cytosol] + Phosphate [cytosol] + 1,2-dihexadec-9-enoyl-sn-glycerol 3-phosphate [periplasm]
   Genes: WP_072817512.1 or WP_072822235.1

96. Phosphatidate transport via ABC system (n-C18:0, periplasm)
   ATP [cytosol] + H2O [cytosol] + 1,2-dioctadecanoyl-sn-glycerol 3-phosphate [cytosol] -> ADP [cytosol] + H+ [cytosol] + Phosphate [cytosol] + 1,2-dioctadecanoyl-sn-glycerol 3-phosphate [periplasm]
   Genes: WP_072817512.1 or WP_072822235.1

97. Phosphatidate transport via ABC system (n-C18:1, periplasm)
   ATP [cytosol] + H2O [cytosol] + 1,2-dioctadec-11-enoyl-sn-glycerol 3-phosphate [cytosol] -> ADP [cytosol] + H+ [cytosol] + Phosphate [cytosol] + 1,2-dioctadec-11-enoyl-sn-glycerol 3-phosphate [periplasm]
   Genes: WP_072817512.1 or WP_072822235.1

98. Phenylacetic acid transport via sodium symport MSF
   Sodium [periplasm] + Phenylacetic acid [periplasm] <-> Sodium [cytosol] + Phenylacetic acid [cytosol]
   Genes: WP_083587818.1

99. Phosphatidylethanolamine transport via ABC system (n-C12:0, periplasm)
   ATP [cytosol] + H2O [cytosol] + Phosphatidylethanolamine (didodecanoyl, n-C12:0) [cytosol] -> ADP [cytosol] + H+ [cytosol] + Phosphate [cytosol] + Phosphatidylethanolamine (didodecanoyl, n-C12:0) [periplasm]
   Genes: WP_072817512.1 or WP_072817644.1 or WP_072822235.1

100. Phosphatidylethanolamine transport via ABC system (n-C14:0, periplasm)
   ATP [cytosol] + H2O [cytosol] + Phosphatidylethanolamine (ditetradecanoyl, n-C14:0) [cytosol] -> ADP [cytosol] + H+ [cytosol] + Phosphate [cytosol] + Phosphatidylethanolamine (ditetradecanoyl, n-C14:0) [periplasm]
   Genes: WP_072817512.1 or WP_072822235.1

101. Phosphatidylethanolamine transport via ABC system (n-C14:1, periplasm)
   ATP [cytosol] + H2O [cytosol] + Phosphatidylethanolamine (ditetradec-7-enoyl, n-C14:1) [cytosol] -> ADP [cytosol] + H+ [cytosol] + Phosphate [cytosol] + Phosphatidylethanolamine (ditetradec-7-enoyl, n-C14:1) [periplasm]
   Genes: WP_072817512.1 or WP_072822235.1

102. Phosphatidylethanolamine transport via ABC system (n-C16:0, periplasm)
   ATP [cytosol] + H2O [cytosol] + Phosphatidylethanolamine (dihexadecanoyl, n-C16:0) [cytosol] -> ADP [cytosol] + H+ [cytosol] + Phosphate [cytosol] + Phosphatidylethanolamine (dihexadecanoyl, n-C16:0) [periplasm]
   Genes: WP_072817512.1 or WP_072817644.1 or WP_072822235.1

103. Phosphatidylethanolamine transport via ABC system (n-C16:1, periplasm)
   ATP [cytosol] + H2O [cytosol] + Phosphatidylethanolamine (dihexadec-9enoyl, n-C16:1) [cytosol] -> ADP [cytosol] + H+ [cytosol] + Phosphate [cytosol] + Phosphatidylethanolamine (dihexadec-9enoyl, n-C16:1) [periplasm]
   Genes: WP_072817512.1 or WP_072817644.1 or WP_072822235.1

104. Phosphatidylethanolamine transport via ABC system (n-C18:0, periplasm)
   ATP [cytosol] + H2O [cytosol] + Phosphatidylethanolamine (dioctadecanoyl, n-C18:0) [cytosol] -> ADP [cytosol] + H+ [cytosol] + Phosphate [cytosol] + Phosphatidylethanolamine (dioctadecanoyl, n-C18:0) [periplasm]
   Genes: WP_072817512.1 or WP_072817644.1 or WP_072822235.1

105. Phosphatidylethanolamine transport via ABC system (n-C18:1, periplasm)
   ATP [cytosol] + H2O [cytosol] + Phosphatidylethanolamine (dioctadec-11-enoyl, n-C18:1) [cytosol] -> ADP [cytosol] + H+ [cytosol] + Phosphate [cytosol] + Phosphatidylethanolamine (dioctadec-11-enoyl, n-C18:1) [periplasm]
   Genes: WP_072817512.1 or WP_072817644.1 or WP_072822235.1

106. Phosphatidylglycerol transport via ABC system (n-C12:0, periplasm)
   ATP [cytosol] + H2O [cytosol] + Phosphatidylglycerol (didodecanoyl, n-C12:0) [cytosol] -> ADP [cytosol] + H+ [cytosol] + Phosphate [cytosol] + Phosphatidylglycerol (didodecanoyl, n-C12:0) [periplasm]
   Genes: WP_072817512.1 or WP_072822235.1

107. Phosphatidylglycerol transport via ABC system (n-C14:0, periplasm)
   ATP [cytosol] + H2O [cytosol] + Phosphatidylglycerol (ditetradecanoyl, n-C14:0) [cytosol] -> ADP [cytosol] + H+ [cytosol] + Phosphate [cytosol] + Phosphatidylglycerol (ditetradecanoyl, n-C14:0) [periplasm]
   Genes: WP_072817512.1 or WP_072822235.1

108. Phosphatidylglycerol transport via ABC system (n-C14:1, periplasm)
   ATP [cytosol] + H2O [cytosol] + Phosphatidylglycerol (ditetradec-7-enoyl, n-C14:1) [cytosol] -> ADP [cytosol] + H+ [cytosol] + Phosphate [cytosol] + Phosphatidylglycerol (ditetradec-7-enoyl, n-C14:1) [periplasm]
   Genes: WP_072817512.1 or WP_072822235.1

109. Phosphatidylglycerol transport via ABC system (n-C16:0, periplasm)
   ATP [cytosol] + H2O [cytosol] + Phosphatidylglycerol (dihexadecanoyl, n-C16:0) [cytosol] -> ADP [cytosol] + H+ [cytosol] + Phosphate [cytosol] + Phosphatidylglycerol (dihexadecanoyl, n-C16:0) [periplasm]
   Genes: WP_072817512.1 or WP_072822235.1

110. Phosphatidylglycerol transport via ABC system (n-C16:1, periplasm)
   ATP [cytosol] + H2O [cytosol] + Phosphatidylglycerol (dihexadec-9-enoyl, n-C16:1) [cytosol] -> ADP [cytosol] + H+ [cytosol] + Phosphate [cytosol] + Phosphatidylglycerol (dihexadec-9-enoyl, n-C16:1) [periplasm]
   Genes: WP_072817512.1 or WP_072822235.1

111. Phosphatidylglycerol transport via ABC system (n-C18:0, periplasm)
   ATP [cytosol] + H2O [cytosol] + Phosphatidylglycerol (dioctadecanoyl, n-C18:0) [cytosol] -> ADP [cytosol] + H+ [cytosol] + Phosphate [cytosol] + Phosphatidylglycerol (dioctadecanoyl, n-C18:0) [periplasm]
   Genes: WP_072817512.1 or WP_072822235.1

112. Phosphatidylglycerol transport via ABC system (n-C18:1, periplasm)
   ATP [cytosol] + H2O [cytosol] + Phosphatidylglycerol (dioctadec-11-enoyl, n-C18:1) [cytosol] -> ADP [cytosol] + H+ [cytosol] + Phosphate [cytosol] + Phosphatidylglycerol (dioctadec-11-enoyl, n-C18:1) [periplasm]
   Genes: WP_072817512.1 or WP_072822235.1

113. Phosphatidylglycerophosphate transport via ABC system (n-C12:0, periplasm)
   ATP [cytosol] + H2O [cytosol] + Phosphatidylglycerophosphate (didodecanoyl, n-C12:0) [cytosol] -> ADP [cytosol] + H+ [cytosol] + Phosphate [cytosol] + Phosphatidylglycerophosphate (didodecanoyl, n-C12:0) [periplasm]
   Genes: WP_072817512.1 or WP_072817644.1 or WP_072822235.1

114. Phosphatidylglycerophosphate transport via ABC system (n-C14:0, periplasm)
   ATP [cytosol] + H2O [cytosol] + Phosphatidylglycerophosphate (ditetradecanoyl, n-C14:0) [cytosol] -> ADP [cytosol] + H+ [cytosol] + Phosphate [cytosol] + Phosphatidylglycerophosphate (ditetradecanoyl, n-C14:0) [periplasm]
   Genes: WP_072817512.1 or WP_072822235.1

115. Phosphatidylglycerophosphate transport via ABC system (n-C14:1, periplasm)
   ATP [cytosol] + H2O [cytosol] + Phosphatidylglycerophosphate (ditetradec-7-enoyl, n-C14:1) [cytosol] -> ADP [cytosol] + H+ [cytosol] + Phosphate [cytosol] + Phosphatidylglycerophosphate (ditetradec-7-enoyl, n-C14:1) [periplasm]
   Genes: WP_072817512.1 or WP_072822235.1

116. Phosphatidylglycerophosphate transport via ABC system (n-C16:0, periplasm)
   ATP [cytosol] + H2O [cytosol] + Phosphatidylglycerophosphate (dihexadecanoyl, n-C16:0) [cytosol] -> ADP [cytosol] + H+ [cytosol] + Phosphate [cytosol] + Phosphatidylglycerophosphate (dihexadecanoyl, n-C16:0) [periplasm]
   Genes: WP_072817512.1 or WP_072817644.1 or WP_072822235.1

117. Phosphatidylglycerophosphate transport via ABC system (n-C16:1, periplasm)
   ATP [cytosol] + H2O [cytosol] + Phosphatidylglycerophosphate (dihexadec-9-enoyl, n-C16:1) [cytosol] -> ADP [cytosol] + H+ [cytosol] + Phosphate [cytosol] + Phosphatidylglycerophosphate (dihexadec-9-enoyl, n-C16:1) [periplasm]
   Genes: WP_072817512.1 or WP_072817644.1 or WP_072822235.1

118. Phosphatidylglycerophosphate transport via ABC system (n-C18:0, periplasm)
   ATP [cytosol] + H2O [cytosol] + Phosphatidylglycerophosphate (dioctadecanoyl, n-C18:0) [cytosol] -> ADP [cytosol] + H+ [cytosol] + Phosphate [cytosol] + Phosphatidylglycerophosphate (dioctadecanoyl, n-C18:0) [periplasm]
   Genes: WP_072817512.1 or WP_072817644.1 or WP_072822235.1

119. Phosphatidylglycerophosphate transport via ABC system (n-C18:1, periplasm)
   ATP [cytosol] + H2O [cytosol] + Phosphatidylglycerophosphate (dioctadec-11-enoyl, n-C18:1) [cytosol] -> ADP [cytosol] + H+ [cytosol] + Phosphate [cytosol] + Phosphatidylglycerophosphate (dioctadec-11-enoyl, n-C18:1) [periplasm]
   Genes: WP_072817512.1 or WP_072817644.1 or WP_072822235.1

120. Phosphate transport in via three Na+ symporter (periplasm)
   3 Sodium [periplasm] + Phosphate [periplasm] -> 3 Sodium [cytosol] + Phosphate [cytosol]
   Genes: WP_072824128.1

121. Inorganic diphosphatase (one proton translocation) (periplasm), EC 3.6.1.1
   H2O [cytosol] + Diphosphate [cytosol] -> 2 Phosphate [cytosol] + H+ [periplasm]
   Genes: WP_072824056.1

122. H+/Propionate symporter (periplasm)
   H+ [periplasm] + Propionate (n-C3:0) [periplasm] -> H+ [cytosol] + Propionate (n-C3:0) [cytosol]
   Genes: WP_072817231.1

123. Na+/Propionate symporter (periplasm)
   Sodium [periplasm] + Propionate (n-C3:0) [periplasm] -> Sodium [cytosol] + Propionate (n-C3:0) [cytosol]
   Genes: WP_072817231.1

124. 3-phenylpropionate transport via proton symport, reversible (periplasm)
   H+ [periplasm] + Phenylpropanoate [periplasm] <-> H+ [cytosol] + Phenylpropanoate [cytosol]
   Genes: WP_072822303.1

125. L-proline transport via ABC system (periplasm)
   ATP [cytosol] + H2O [cytosol] + L-Proline [periplasm] -> ADP [cytosol] + H+ [cytosol] + Phosphate [cytosol] + L-Proline [cytosol]
   Genes: WP_072824895.1 and WP_072824897.1 and WP_072824899.1 and WP_072824901.1

126. L-proline reversible transport via proton symport (periplasm)
   H+ [periplasm] + L-Proline [periplasm] <-> H+ [cytosol] + L-Proline [cytosol]
   Genes: WP_072818027.1 or WP_072819300.1 or WP_072826422.1

127. L-Prolinylglycine (Pro-Gly) transport via ABC system (periplasm)
   ATP [cytosol] + H2O [cytosol] + L-Prolinylglycine [periplasm] -> ADP [cytosol] + H+ [cytosol] + Phosphate [cytosol] + L-Prolinylglycine [cytosol]
   Genes: WP_072816502.1 and WP_072816505.1 and WP_072816506.1 and WP_072816900.1 and WP_072825699.1

128. Putrescine transport via ABC system (periplasm), EC 3.6.3.31
   ATP [cytosol] + H2O [cytosol] + Putrescine [periplasm] -> ADP [cytosol] + H+ [cytosol] + Phosphate [cytosol] + Putrescine [cytosol]
   Genes: WP_072818178.1 or (WP_072815797.1 and WP_072817420.1 and WP_072817421.1 and WP_072825932.1) or (WP_072817420.1 and WP_072817421.1 and WP_072823489.1 and WP_072825932.1)

129. Pyruvate reversible transport via proton symport (periplasm)
   H+ [periplasm] + Pyruvate [periplasm] <-> H+ [cytosol] + Pyruvate [cytosol]
   Genes: WP_072817231.1

130. Pyruvate transport via sodium symport
   Sodium [periplasm] + Pyruvate [periplasm] -> Sodium [cytosol] + Pyruvate [cytosol]
   Genes: WP_072817231.1

131. D-ribose transport via ABC system (periplasm), EC 3.6.3.17
   ATP [cytosol] + H2O [cytosol] + D-Ribose [periplasm] -> ADP [cytosol] + H+ [cytosol] + Phosphate [cytosol] + D-Ribose [cytosol]
   Genes: WP_072816126.1 or (WP_072816122.1 and WP_072821907.1 and WP_072822801.1)

132. Salmochelin S4 transport via ABC system periplasm
   ATP [cytosol] + H2O [cytosol] + Salmochelin-S4 [cytosol] -> ADP [cytosol] + H+ [cytosol] + Phosphate [cytosol] + Salmochelin-S4 [periplasm]
   Genes: WP_072819293.1

133. Shikimate transport in via proton symport (periplasm)
   H+ [periplasm] + Shikimate [periplasm] -> H+ [cytosol] + Shikimate [cytosol]
   Genes: WP_072820464.1 or WP_072823987.1

134. Sulfoacetate transport via ABC system (periplasm)
   ATP [cytosol] + H2O [cytosol] + Sulfoacetate [periplasm] -> ADP [cytosol] + H+ [cytosol] + Phosphate [cytosol] + Sulfoacetate [cytosol]
   Genes: (WP_072815923.1 and WP_072816895.1 and WP_072818681.1) or (WP_072816016.1 and WP_072816373.1 and WP_072818681.1) or (WP_072816016.1 and WP_072816895.1 and WP_072818681.1) or (WP_072816895.1 and WP_072816896.1 and WP_072816897.1)

135. D Tartrate facilitated transport periplasm
   D-tartrate [periplasm] <-> D-tartrate [cytosol]

136. Taurine transport via ABC system (periplasm), EC 3.6.3.36
   ATP [cytosol] + H2O [cytosol] + Taurine [periplasm] -> ADP [cytosol] + H+ [cytosol] + Phosphate [cytosol] + Taurine [cytosol]
   Genes: (WP_072816016.1 and WP_072818681.1 and WP_072818683.1) or (WP_072816895.1 and WP_072816896.1 and WP_072816897.1) or (WP_072820106.1 and WP_083587591.1 and WP_083587592.1)

137. L-threonine transport via ABC system (periplasm)
   ATP [cytosol] + H2O [cytosol] + L-Threonine [periplasm] -> ADP [cytosol] + H+ [cytosol] + Phosphate [cytosol] + L-Threonine [cytosol]
   Genes: (WP_072817986.1 and WP_072822613.1 and WP_072822615.1 and WP_072822617.1 and WP_072822619.1) or (WP_072821886.1 and WP_072822613.1 and WP_072822615.1 and WP_072822617.1 and WP_072822619.1) or (WP_072822613.1 and WP_072822615.1 and WP_072822617.1 and WP_072822619.1 and WP_083587833.1)

138. UHBZ1t LPAREN pp RPAREN
   H+ [periplasm] + 4-Hydroxybenzoate [periplasm] <-> 4-Hydroxybenzoate [cytosol] + H+ [cytosol]
   Genes: WP_072822471.1

139. Urea transport via facilitate diffusion (periplasm)
   Urea [periplasm] <-> Urea [cytosol]

140. L-valine transport via ABC system (periplasm)
   ATP [cytosol] + H2O [cytosol] + L-Valine [periplasm] -> ADP [cytosol] + H+ [cytosol] + Phosphate [cytosol] + L-Valine [cytosol]
   Genes: (WP_072824895.1 and WP_072824897.1 and WP_072824899.1 and WP_072824901.1) or (WP_072817986.1 and WP_072822613.1 and WP_072822615.1 and WP_072822617.1 and WP_072822619.1) or (WP_072818063.1 and WP_072818064.1 and WP_072818065.1 and WP_072818066.1 and WP_072821358.1) or (WP_072821393.1 and WP_072822612.1 and WP_072822613.1 and WP_072822615.1 and WP_072822619.1) or (WP_072821886.1 and WP_072822613.1 and WP_072822615.1 and WP_072822617.1 and WP_072822619.1) or (WP_072822613.1 and WP_072822615.1 and WP_072822617.1 and WP_072822619.1 and WP_083587833.1)

141. D-xylose transport via ABC system (periplasm)
   ATP [cytosol] + H2O [cytosol] + D-Xylose [periplasm] -> ADP [cytosol] + H+ [cytosol] + Phosphate [cytosol] + D-Xylose [cytosol]
   Genes: WP_072822864.1 and WP_072822866.1 and WP_072822868.1

142. D-xylose transport in via proton symport (periplasm)
   H+ [periplasm] + D-Xylose [periplasm] -> H+ [cytosol] + D-Xylose [cytosol]
   Genes: WP_083587602.1

143. L-arabinose transport via proton symport (periplasm)
   L-Arabinose [periplasm] + H+ [periplasm] <-> L-Arabinose [cytosol] + H+ [cytosol]
   Genes: WP_072824627.1 or WP_083588004.1

144. L-arabinose transport via proton antiport (periplasm)
   L-Arabinose [cytosol] + H+ [periplasm] -> H+ [cytosol] + L-Arabinose [periplasm]
   Genes: WP_072819623.1

145. D-carnitine outward transport (H+ antiport)
   D-Carnitine [periplasm] + H+ [periplasm] <-> D-Carnitine [cytosol] + H+ [cytosol]
   Genes: WP_072818027.1 or WP_072819300.1 or WP_072826422.1

146. L-carnitine/D-carnitine antiporter (periplasm)
   D-Carnitine [cytosol] + L-Carnitine [periplasm] -> L-Carnitine [cytosol] + D-Carnitine [periplasm]

147. L-cysteine uptake via ABC system (periplasm), EC 3.6.3.21
   ATP [cytosol] + H2O [cytosol] + L-Cysteine [periplasm] -> ADP [cytosol] + L-Cysteine [cytosol] + H+ [cytosol] + Phosphate [cytosol]
   Genes: WP_072818780.1 and WP_072826645.1 and WP_083588032.1

148. L-cysteine export via facilitated transport
   L-Cysteine [cytosol] -> L-Cysteine [periplasm]
   Genes: WP_072820816.1 or WP_072826289.1 or WP_083587993.1

149. D-arabinose transport via proton symport (periplasm)
   H+ [periplasm] + D Arabinose [periplasm] -> H+ [cytosol] + D Arabinose [cytosol]
   Genes: WP_072824627.1

150. D-arabinose transport via proton antiport (periplasm)
   H+ [periplasm] + D Arabinose [cytosol] -> H+ [cytosol] + D Arabinose [periplasm]
   Genes: WP_072819623.1 or WP_083587793.1

151. Formate transport via proton symport (uptake only, periplasm)
   Formate [periplasm] + H+ [periplasm] -> Formate [cytosol] + H+ [cytosol]
   Genes: WP_072817761.1

152. Formate transport via diffusion (cytoplasm to periplasm)
   Formate [cytosol] -> Formate [periplasm]
   Genes: WP_072817761.1

153. Oxalate:Formate antiporter (periplasm)
   Formate [cytosol] + Oxalate [periplasm] <-> Oxalate [cytosol] + Formate [periplasm]
   Genes: WP_072822699.1

154. Glutathione export via ABC system (cytoplasm to periplasm)
   ATP [cytosol] + Reduced glutathione [cytosol] + H2O [cytosol] -> ADP [cytosol] + H+ [cytosol] + Phosphate [cytosol] + Reduced glutathione [periplasm]

155. Reduced glutathione via ABC system (periplasm)
   ATP [cytosol] + H2O [cytosol] + Reduced glutathione [periplasm] -> ADP [cytosol] + Reduced glutathione [cytosol] + H+ [cytosol] + Phosphate [cytosol]
   Genes: WP_072816504.1 and WP_072816505.1 and WP_072816506.1 and WP_072817618.1

156. Indole transport via proton symport, irreversible (periplasm)
   H+ [cytosol] + Indole [cytosol] -> H+ [periplasm] + Indole [periplasm]
   Genes: WP_072825867.1 or WP_083587542.1 or WP_083588077.1 or (WP_072822291.1 and WP_083587542.1) or (WP_072822291.1 and WP_083588077.1) or (WP_072818703.1 and WP_072818990.1 and WP_083587542.1) or (WP_072818703.1 and WP_072822291.1 and WP_083587542.1)

157. Indole transport via proton symport, reversible (periplasm)
   H+ [periplasm] + Indole [periplasm] <-> H+ [cytosol] + Indole [cytosol]

158. L-lysine transport via ABC system (periplasm), EC 3.6.3.21
   ATP [cytosol] + H2O [cytosol] + L-Lysine [periplasm] -> ADP [cytosol] + H+ [cytosol] + L-Lysine [cytosol] + Phosphate [cytosol]
   Genes: (WP_072818782.1 and WP_072821511.1) or (WP_072815956.1 and WP_072820368.1 and WP_072825693.1 and WP_083587968.1)

159. L-lysine transport out via proton antiport (cytoplasm to periplasm)
   L-Lysine [cytosol] + H+ [periplasm] -> H+ [cytosol] + L-Lysine [periplasm]
   Genes: WP_072817346.1

160. Melibiose transport in via symport (periplasm)
   H+ [periplasm] + Melibiose [periplasm] -> H+ [cytosol] + Melibiose [cytosol]

161. Melibiose transport in via antiport (periplasm)
   Melibiose [cytosol] + H+ [periplasm] -> H+ [cytosol] + Melibiose [periplasm]
   Genes: WP_072819623.1

Subsystem: Transport, Inner Membrane